Organism: Cardamine hirsuta
Source: MapMan bin assignment (PLAZA 5.0)

Genes assigned to this bin (2):
- CARHR041410
- CARHR082780

MapMan bin: Nutrient uptake > metal homeostasis > iron > long-distance iron transport > ferric-citrate complex transporter (FRD)
Identifier: 25.4.2.5.1
Parent bin: Nutrient uptake > metal homeostasis > iron > long-distance iron transport
